Organism: Acer truncatum
Source: MapMan bin assignment (PLAZA 5.0)

Subunit alpha (1):
Atru.chr11.6

MapMan bin: Redox homeostasis > thiol-based redox regulation > thioredoxin reductase activities > ferredoxin-dependent thioredoxin reductase (FTR) complex
Identifier: 10.4.1.2
Parent bin: Redox homeostasis > thiol-based redox regulation > thioredoxin reductase activities
Child terms with annotated genes: Redox homeostasis > thiol-based redox regulation > thioredoxin reductase activities > ferredoxin-dependent thioredoxin reductase (FTR) complex > subunit alpha (1)
